A KEGG organism pathway
Organism: Borreliella garinii CIP 103362 (Prokaryotes > Bacteria > Spirochaetota > Borreliella)
Genes are placed on KEGG's reference pathway by orthology. The organism may not use every step.

[Genes]
* BLA33_03815: V-type ATP synthase subunit A [K02117; EC 7.1.2.2, 7.2.2.1]
* BLA33_03820: V-type ATP synthase subunit B [K02118]
* BLA33_03825: V-type ATP synthase subunit D [K02120]
* BLA33_03805: V-type ATP synthase subunit E [K02121]
* BLA33_03830: V-type ATP synthase subunit I [K02123]
* BLA33_03835: V-type ATP synthase subunit K [K02124]

This pathway is Oxidative phosphorylation - Borreliella garinii CIP 103362.
KEGG pathway bgc00190
Class: Metabolism > Energy metabolism
